L-phenylalanine biosynthesis in Commensalibacter melissae

Class: Amino-acid biosynthesis. Proteins placed by automatic annotation (unreviewed entries).

Sub-pathway: phenylpyruvate from prephenate
Step 1 of 1: prephenate dehydratase (EC 4.2.1.51). Genes: DK869_00230 (A0A318N2A4)
  prephenate + H(+) = 3-phenylpyruvate + CO2 + H2O [RHEA:21648]
